Butanoate metabolism in Echinicola vietnamensis DSM 17526
Subsystem of EMBL GEMs Echinicola vietnamensis DSM 17526, a genome-scale metabolic model of Echinicola vietnamensis DSM 17526. It holds 3 reactions and 3 genes.
The model file names no subsystems; reactions are grouped by the subsystem or pathway that their identifiers have in BiGG, VMH, KEGG or MetaCyc, so a group may be only a fragment of its pathway.

1. Acetoin dehydrogenase, EC 1.1.1.303
   NAD+ + R Acetoin -> H+ + NADH + Diacetyl  (cytosol)
   Genes: WP_015267676.1

2. Acetoin dehydrogenase
   NADP+ + R Acetoin -> H+ + NADPH + Diacetyl  (cytosol)
   Genes: WP_015267676.1

3. HCO3 equilibration reaction, EC 4.2.1.1
   CO2 + H2O <-> H+ + Bicarbonate  (cytosol)
   Genes: WP_015267631.1 or WP_015267632.1 (can also be spontaneous)